cyanate degradation

Organism: Cucumis melo
Source: MuskmelonCyc enzyme list, placed on PMN pathways by enzyme name (computationally predicted pathway/genome database)

Reaction steps:
1. carbamate + 2 H+ => CO2 + ammonium (EC 4.2.1.104; RXN0-5222; spontaneous)
   follows step 3
2. CO2 + H2O <=> hydrogen carbonate + H+ (EC 4.2.1.1; RXN0-5224)
   enzyme: carbonic anhydrase, encoded by MELO3C018056.2, MELO3C024476.2, MELO3C026330.2, MELO3C011997.2, MELO3C011095.2, MELO3C004915.2, MELO3C004922.2, MELO3C004925.2, MELO3C035349.2, MELO3C035509.2, MELO3C009958.2, MELO3C009476.2, MELO3C031011.2, MELO3C031012.2, MELO3C031013.2, MELO3C031015.2
3. cyanate + hydrogen carbonate + H+ => carbamate + CO2 (EC 4.2.1.104; R524-RXN)
   enzyme: cyanase, encoded by MELO3C006399.2

Genes (17): MELO3C018056.2, MELO3C024476.2, MELO3C026330.2, MELO3C011997.2, MELO3C011095.2, MELO3C004915.2, MELO3C004922.2, MELO3C004925.2, MELO3C035349.2, MELO3C035509.2, MELO3C009958.2, MELO3C009476.2, MELO3C031011.2, MELO3C031012.2, MELO3C031013.2, MELO3C031015.2, MELO3C006399.2

Identifier: CYANCAT-PWY
Synonyms: cyanate catabolism
Pathway class: Detoxification; Nitrogen Compound Metabolism
Evidence in the reference record: experimental

Summary (from the reference record of this pathway):
General background: The catabolic activities involved in the degradation of cyanate in plants correspond to the outlined pathway in microorganisms [PMID 12232176]. The first enzyme, catalyzing the hydratation of cyanate to form the intermediate carbamate and final products ammonia and carbon dioxide (former EC 4.3.99.1 has been changed to the present EC 4.2.1.104) has not yet been identified in Arabidopsis. The second step catalyzed by carbonic anhydrase (syn. carbonate dehydratase - EC 4.2.1.1) comprises the reversible hydration of CO2 to bicarbonate, a reaction underlying many diverse physiological processes [PMID 8673298]. About the pathway: Carbonic anhydrases (CA's) in plants are divided into three groups, α-CA, β-CA and γ-CA. Carbon anhydrases are zinc metalloenzymes representing one of the most abundant soluble proteins in leaves of higher plants. Although identified in the three domains of life: archaea, bacteria and plants, underlining their vital metabolic importance, none of the carbonic anhydrases have been characterized in plants on a biochemical basis. However, their various functions exceeding the mere detoxification of cyanate has been the late focus in research elucidating the catalytic function [PMID 12147257] and role of CA's in plant metabolism. To date eight α-CAs, six β-CAs [PMID 17407539] and three γ-CAs (plus two γ-CA like proteins) [PMID 15604675] [PMID 16407270] have been identified in Arabidopsis thaliana. The familie of β-CA, restricted to plants and other eucaryotes [PMID 8673298] has been found to be involved in maintaining the supply of CO2 for Rubisco in the chloroplast [PMID 1463847] [PMID 8029363] or as a cytosolic enzyme catalyzing bicarbonate synthesis to feed the PEP carboxylase [PMID 7520589]. Β-carbonic anhydrases are targeted toward chloroplast (βCA1, βCA5), cytosol (β-CA2, β-CA3), plasma membrane (β-CA4) and mitochondria (β-CA6). This targeting and specific induced expression of those genes indicates that β-CA's play particular roles in the various compartments, tissues and organs of plants [PMID 17407539]. The γ-CA's, including the γ-CA like proteins have been demonstrated to be part of the complex of mitochondrial complex I [PMID 15821992] forming one out of three subcomplexes, i.e. the spherical extra matrix domain [PMID 16407270].
